# O-Antigen repeat unit biosynthesis - Steroidobacter denitrificans
KEGG pathway sdf00542
Organism: Steroidobacter denitrificans (Prokaryotes > Bacteria > other Gammaproteobacteria > Steroidobacter)
The steps and any description are KEGG's general ones. This genome's genes are matched to them by orthology.
Class: Metabolism > Glycan biosynthesis and metabolism

Genes
* ACG33_07340: UDP-GlcNAc:undecaprenyl-phosphate GlcNAc-1-phosphate transferase [K02851; EC 2.7.8.33, 2.7.8.35]
